PpGpp biosynthesis in Aestuariirhabdus litorea

Class: Purine metabolism. Proteins placed by automatic annotation (unreviewed entries).

Sub-pathway: ppGpp from GDP
Step 1 of 1: guanosine-3',5'-bis(diphosphate) 3'-diphosphatase (EC 3.1.7.2). Genes: D0544_11680 (A0A3P3VJI0)
  guanosine 3',5'-bis(diphosphate) + H2O = GDP + diphosphate + H(+) [RHEA:14253]
